Organism: Lotus japonicus
Source: MapMan bin assignment (PLAZA 5.0)

Genes assigned to this bin (1):
- Lj4g0019109

MapMan bin: Lipid metabolism > fatty acid biosynthesis > endoplasmic reticulum-localized fatty acid elongase (FAE) system > fatty acid elongation complex > 3-hydroxyacyl-CoA dehydratase (HCD)
Identifier: 5.1.6.1.2
Parent bin: Lipid metabolism > fatty acid biosynthesis > endoplasmic reticulum-localized fatty acid elongase (FAE) system > fatty acid elongation complex
